RNA processing > pre-mRNA splicing > spliceosome assembly and disassembly
Anthoceros agrestis, MapMan bin assignment (PLAZA 5.0)

Identifier: 16.2.7
Parent bin: RNA processing > pre-mRNA splicing
Child terms with annotated genes: RNA processing > pre-mRNA splicing > spliceosome assembly and disassembly > RNA helicase activities (7); RNA processing > pre-mRNA splicing > spliceosome assembly and disassembly > assembly factor (GEMIN2) (1); RNA processing > pre-mRNA splicing > spliceosome assembly and disassembly > Intron-Lariat Spliceosome (ILS) complex (6)

RNA processing > pre-mRNA splicing > spliceosome assembly and disassembly > RNA helicase activities (7):
AagrBONN_evm.TU.Sc2ySwM_117.2413, AagrBONN_evm.TU.Sc2ySwM_228.1787, AagrBONN_evm.TU.Sc2ySwM_228.1831, AagrBONN_evm.TU.Sc2ySwM_228.4663, AagrBONN_evm.TU.Sc2ySwM_344.3995, AagrBONN_evm.TU.Sc2ySwM_344.4492, AagrBONN_evm.TU.Sc2ySwM_344.783

RNA processing > pre-mRNA splicing > spliceosome assembly and disassembly > assembly factor (GEMIN2) (1):
AagrBONN_evm.TU.Sc2ySwM_228.1282

RNA processing > pre-mRNA splicing > spliceosome assembly and disassembly > Intron-Lariat Spliceosome (ILS) complex (6):
- AagrBONN_evm.TU.Sc2ySwM_228.1698
- AagrBONN_evm.TU.Sc2ySwM_228.4147
- AagrBONN_evm.TU.Sc2ySwM_340.341
- AagrBONN_evm.TU.Sc2ySwM_368.435
- AagrBONN_evm.TU.Sc2ySwM_368.450
- AagrBONN_evm.TU.Sc2ySwM_368.453
